Callose biosynthesis in Gossypium raimondii

Organism: Gossypium raimondii. PlantSEED functional roles with their genes and reactions; genes were assigned by protein similarity to curated Arabidopsis enzymes.

Callose synthase (EC 2.4.1.34)
  genes: Gorai.003G109000.1, Gorai.002G106700.1, Gorai.007G332800.1, Gorai.007G334800.1, Gorai.004G092500.1, Gorai.004G092600.1, Gorai.009G169700.1, Gorai.008G179700.1, Gorai.004G018200.1, Gorai.012G128700.1, Gorai.005G042700.1, Gorai.005G201500.1, Gorai.005G043100.1, Gorai.013G075600.1, Gorai.011G096900.1, Gorai.012G040000.1, Gorai.012G187400.1
  UDP => UDP-GLUCOSE

Class: Cell wall

MetaCyc pathways covered: 1,3-β-D-glucan biosynthesis